MapMan bin: Protein biosynthesis > translation elongation > eEF1 aminoacyl-tRNA binding factor activity
Species: Vanilla planifolia
Database: MapMan bin assignment (PLAZA 5.0)
Identifier: 17.5.1
Parent bin: Protein biosynthesis > translation elongation
Child terms with annotated genes: Protein biosynthesis > translation elongation > eEF1 aminoacyl-tRNA binding factor activity > aminoacyl-tRNA binding factor (eEF1A) (5); Protein biosynthesis > translation elongation > eEF1 aminoacyl-tRNA binding factor activity > eEF1B eEF1A-GDP-recycling complex (5)

Protein biosynthesis > translation elongation > eEF1 aminoacyl-tRNA binding factor activity > aminoacyl-tRNA binding factor (eEF1A) (5):
- HPP92_012054
- HPP92_013083
- HPP92_013894
- HPP92_016809
- HPP92_016816

Protein biosynthesis > translation elongation > eEF1 aminoacyl-tRNA binding factor activity > eEF1B eEF1A-GDP-recycling complex (5):
- HPP92_020408
- HPP92_012423
- HPP92_001658
- HPP92_010219
- HPP92_012424
